MapMan bin: Cellular respiration > tricarboxylic acid cycle > succinyl-CoA ligase heterodimer
Species: Fragaria vesca
Database: MapMan bin assignment (PLAZA 5.0)
Identifier: 2.3.5
Parent bin: Cellular respiration > tricarboxylic acid cycle
Child terms with annotated genes: Cellular respiration > tricarboxylic acid cycle > succinyl-CoA ligase heterodimer > subunit alpha (1); Cellular respiration > tricarboxylic acid cycle > succinyl-CoA ligase heterodimer > subunit beta (1)

Cellular respiration > tricarboxylic acid cycle > succinyl-CoA ligase heterodimer > subunit alpha (1):
- FvH4_5g18391

Cellular respiration > tricarboxylic acid cycle > succinyl-CoA ligase heterodimer > subunit beta (1):
- FvH4_2g20990
